Candidatus Methylospira mobilis SPMX
====================================

Carbohydrate-active enzymes of this genome, by CAZy family (locus or protein name [GenBank protein]).
Taxonomy ID: 1808979
Lineage: cellular organisms; Bacteria; Pseudomonadati; Pseudomonadota; Gammaproteobacteria; Methylococcales; Methylococcaceae; Candidatus Methylospira
Glycoside Hydrolases (GH) in 39 proteins; GlycosylTransferases (GT) in 63 proteins; Carbohydrate Esterases (CE) in 3 proteins; Carbohydrate-Binding Modules (CBM) in 12 proteins

GH1 (2): RP726_04510 [WNV05686.1]; RP726_11345 [WNV03067.1]
GH3 (1): RP726_15790 (NagZ) [WNV03879.1]
GH5+CBM2+CBM2 (1): RP726_09420 [WNV06608.1]
GH8 (1): RP726_11980 (BcsZ) [WNV03188.1]
GH13 (2): RP726_16100 [WNV03937.1]; RP726_16115 (TreY) [WNV03940.1]
GH19 (2): RP726_12485 [WNV03277.1]; RP726_00280 [WNV04871.1]
GH23 (3): RP726_14745 (MltF) [WNV03691.1]; RP726_10460 [WNV02904.1]; RP726_18085 [WNV04295.1]
GH23+CBM50 (1): RP726_14215 [WNV03594.1]
GH33 (1): RP726_02695 [WNV05330.1]
GH57 (1): RP726_09500 [WNV06622.1]
GH64 (1): RP726_18735 [WNV04411.1]
GH73 (1): RP726_18975 (FlgJ) [WNV04457.1]
GH77 (1): RP726_09715 (MalQ) [WNV06663.1]
GH94 (1): RP726_15105 [WNV03753.1]
GH103 (2): RP726_11525 (MltB) [WNV03099.1]; RP726_02450 (MltB) [WNV05283.1]
GH186 (2): RP726_04295 [WNV05645.1]; RP726_08210 [WNV06378.1]
GH193 (1): RP726_11620 (fragment) [WNV03117.1]
GHnc (5): RP726_02445 [WNV05282.1]; RP726_02960 [WNV05381.1]; RP726_05780 [WNV05922.1]; RP726_09400 [WNV06604.1]; RP726_19740 (MltG) [WNV04599.1]
GT1 (2): RP726_18640 [WNV04392.1]; RP726_05175 [WNV05812.1]
GT2 (21): RP726_06625 [WNV06088.1]; RP726_10930 [WNV02987.1]; RP726_02790 [WNV05348.1]; RP726_10940 [WNV02989.1]; RP726_11945 (BcsA) [WNV03181.1]; RP726_00380 (PgaC) [WNV04891.1]; RP726_04515 [WNV05687.1]; RP726_08415 [WNV06413.1]; RP726_09850 [WNV06687.1]; RP726_16905 [WNV04079.1]; RP726_00750 [WNV04958.1]; RP726_06610 [WNV06085.1]; RP726_10945 [WNV02990.1]; RP726_03130 [WNV05415.1]; RP726_04285 (MdoH) [WNV05643.1]; RP726_03060 [WNV05401.1]; RP726_02945 [WNV05378.1]; RP726_18485 [WNV04365.1]; RP726_09900 [WNV06695.1]; RP726_06690 [WNV06100.1]; RP726_11325 [WNV03063.1]
GT2+GT4 (1): RP726_06595 [WNV06082.1]
GT2+GT4+GT2+GT4+GTnc (1): RP726_02825 [WNV05355.1]
GT4 (8): RP726_06670 (fragment) [WNV06799.1]; RP726_12300 [WNV03240.1]; RP726_06695 [WNV06101.1]; RP726_08390 [WNV06408.1]; RP726_06605 [WNV06084.1]; RP726_11315 [WNV03061.1]; RP726_20145 [WNV04676.1]; RP726_11995 [WNV03191.1]
GT5 (2): RP726_09700 (GlgA) [WNV06660.1]; RP726_09495 (GlgA) [WNV06621.1]
GT9 (5): RP726_07875 [WNV06312.1]; RP726_09830 (WaaF) [WNV06683.1]; RP726_10960 [WNV02993.1]; RP726_11305 [WNV03059.1]; RP726_10925 (WaaC) [WNV02986.1]
GT19 (1): RP726_00900 (LpxB) [WNV04987.1]
GT28 (2): RP726_11350 [WNV03068.1]; RP726_11220 (MurG) [WNV03043.1]
GT30 (1): RP726_15910 (WaaA) [WNV03901.1]
GT35 (3): RP726_19560 [WNV04568.1]; RP726_19495 (GlgP) [WNV04555.1]; RP726_03460 [WNV05480.1]
GT41 (7): RP726_10260 [WNV06764.1]; RP726_16315 [WNV03977.1]; RP726_04820 [WNV05746.1]; RP726_10200 [WNV06752.1]; RP726_10255 [WNV06763.1]; RP726_03015 [WNV05392.1]; RP726_15845 [WNV06874.1]
GT51 (1): RP726_19800 [WNV04611.1]
GT83 (1): RP726_09360 [WNV06596.1]
GT84+GH189+GH94 (1): RP726_16090 [WNV03935.1]
GT119 (2): RP726_02455 (RodA) [WNV05284.1]; RP726_11215 (FtsW) [WNV03042.1]
GTnc (1): RP726_10935 (fragment) [WNV02988.1]
CE4 (1): RP726_00590 [WNV04928.1]
CE4+GHnc (1): RP726_00385 (PgaB) [WNV04892.1]
CE11 (1): RP726_11255 (LpxC) [WNV03049.1]
CBM2+CBM2+GH18 (1): RP726_14305 [WNV03612.1]
CBM13 (1): RP726_17290 [WNV04145.1]
CBM32 (1): RP726_06925 [WNV06139.1]
CBM48+GH13 (6): RP726_09485 (GlgB) (fragment) [WNV06619.1]; RP726_15760 (GlgX) [WNV03873.1]; RP726_09705 (GlgB) [WNV06661.1]; RP726_16110 (TreZ) [WNV03939.1]; RP726_18820 (GlgX) [WNV04427.1]; RP726_16105 (GlgX) [WNV03938.1]
CBM50 (1): RP726_15665 (LysM) [WNV03856.1]